# Amino acid metabolism > degradation > gamma-aminobutyrate (GABA) > succinate formation > NAD-dependent succinic semialdehyde dehydrogenase

Organism: Glycine max
Source: MapMan bin assignment (PLAZA 5.0)

Genes assigned to this bin (2):
- ALDH5F1 (putative succinate-semialdehyde dehydrogenase, mitochondrial)
- ALDH5F2 (putative succinate-semialdehyde dehydrogenase, mitochondrial)

Identifier: 4.2.2.2.1
Parent bin: Amino acid metabolism > degradation > gamma-aminobutyrate (GABA) > succinate formation
